L-methionine biosynthesis via salvage pathway in Weissella oryzae SG25

Class: Amino-acid biosynthesis. Proteins placed by automatic annotation (unreviewed entries).

Other members. Genes: WOSG25_031350 (A0A069CTG2)
